Multi-process regulation > phosphatidylinositol and inositol phosphate system > biosynthesis
Tarenaya hassleriana, MapMan bin assignment (PLAZA 5.0)

Identifier: 27.5.1
Parent bin: Multi-process regulation > phosphatidylinositol and inositol phosphate system
Child terms with annotated genes: Multi-process regulation > phosphatidylinositol and inositol phosphate system > biosynthesis > phosphatidylinositol synthase (PIS) (2); Multi-process regulation > phosphatidylinositol and inositol phosphate system > biosynthesis > lyso-phosphatidylinositol acyltransferase (LPIAT) (1); Multi-process regulation > phosphatidylinositol and inositol phosphate system > biosynthesis > myo-inositol-1-phosphate synthase (MIPS) (3); Multi-process regulation > phosphatidylinositol and inositol phosphate system > biosynthesis > phosphatidylinositol kinase activities (34); Multi-process regulation > phosphatidylinositol and inositol phosphate system > biosynthesis > inositol phosphate kinase activities (11)

Multi-process regulation > phosphatidylinositol and inositol phosphate system > biosynthesis > phosphatidylinositol synthase (PIS) (2):
- THA.LOC104807810
- THA.LOC104824762

Multi-process regulation > phosphatidylinositol and inositol phosphate system > biosynthesis > lyso-phosphatidylinositol acyltransferase (LPIAT) (1):
- THA.LOC104818717

Multi-process regulation > phosphatidylinositol and inositol phosphate system > biosynthesis > myo-inositol-1-phosphate synthase (MIPS) (3):
THA.LOC104804161 THA.LOC104807701 THA.LOC104824868

Multi-process regulation > phosphatidylinositol and inositol phosphate system > biosynthesis > phosphatidylinositol kinase activities (34):
- THA.LOC104825863
- THA.LOC104824378
- THA.LOC104809325
- THA.LOC104819262
- THA.LOC104825128
- THA.LOC104804915
- THA.LOC104808472
- THA.LOC104816362
- THA.LOC104801380
- THA.LOC104824128
- THA.LOC104809607
- THA.LOC104817037
- THA.LOC104823015
- THA.LOC104802075
- THA.LOC104807025
- THA.LOC104823613
- THA.LOC104823649
- THA.LOC104819136
- THA.LOC104800182
- THA.LOC104816059
- THA.LOC104824051
- THA.LOC104801371
- THA.LOC104824401
- THA.LOC104820984
- THA.LOC104800034
- THA.LOC104826922
- THA.LOC104821988
- THA.LOC104805215
- THA.LOC104809598
- THA.LOC104826728
- THA.LOC104805083
- THA.LOC104817361
- THA.LOC104810391
- THA.LOC104804438

Multi-process regulation > phosphatidylinositol and inositol phosphate system > biosynthesis > inositol phosphate kinase activities (11):
- THA.LOC104799839
- THA.LOC104802347
- THA.LOC104814145
- THA.LOC104818295
- THA.LOC104804398
- THA.LOC104822374
- THA.LOC104827199
- THA.LOC104821051
- THA.LOC104825803
- THA.LOC104813817
- THA.LOC104807207
